L-tryptophan biosynthesis in Trifolium medium

Class: Amino-acid biosynthesis. Proteins placed by automatic annotation (unreviewed entries).

Sub-pathway: L-tryptophan from chorismate
Step 4 of 5: indole-3-glycerol-phosphate synthase (EC 4.1.1.48). Genes: A2U01_0019356 (A0A392NIQ3), A0A392NPX5
  1-(2-carboxyphenylamino)-1-deoxy-D-ribulose 5-phosphate + H(+) = (1S,2R)-1-C-(indol-3-yl)glycerol 3-phosphate + CO2 + H2O [RHEA:23476]
Step 5 of 5: tryptophan synthase (EC 4.2.1.20). Genes: A2U01_0001224 (A0A392LZL6), A0A392Q1M1, A0A392QYU8, A0A392R612, A0A392SE50, A0A392UCE5
  (1S,2R)-1-C-(indol-3-yl)glycerol 3-phosphate + L-serine = D-glyceraldehyde 3-phosphate + L-tryptophan + H2O [RHEA:10532]
